Protein lipoylation via endogenous pathway in Herbiconiux flava

Class: Protein modification. Proteins placed by automatic annotation (unreviewed entries).

Sub-pathway: protein N(6)-(lipoyl)lysine from octanoyl-[acyl-carrier-protein]
Step 1 of 2: lipoyl(octanoyl) transferase (EC 2.3.1.181). Genes: lipB (BJ984_000354, A0A852SA78)
  octanoyl-[ACP] + L-lysyl-[protein] = N(6)-octanoyl-L-lysyl-[protein] + holo-[ACP] + H(+) [RHEA:17665]
Step 2 of 2: lipoyl synthase (EC 2.8.1.8). Genes: lipA (BJ984_000353, A0A852SK75)
  [[Fe-S] cluster scaffold protein carrying a second [4Fe-4S](2+) cluster] + N(6)-octanoyl-L-lysyl-[protein] + 2 oxidized [2Fe-2S]-[ferredoxin] + 2 S-adenosyl-L-methionine + 4 H(+) = [[Fe-S] cluster scaffold protein] + N(6)-[(R)-dihydrolipoyl]-L-lysyl-[protein] + 4 Fe(3+) + 2 hydrogen sulfide + 2 5'-deoxyadenosine + 2 L-methionine + 2 reduced [2Fe-2S]-[ferredoxin] [RHEA:16585]
